Pentose phosphate pathway in Gordonia amarae NBRC 15530

Class: Carbohydrate degradation. Proteins placed by automatic annotation (unreviewed entries).

Sub-pathway: D-glyceraldehyde 3-phosphate and beta-D-fructose 6-phosphate from D-ribose 5-phosphate and D-xylulose 5-phosphate (non-oxidative stage)
Step 2 of 3: transaldolase (EC 2.2.1.2). Genes: tal (GOAMR_03_00380, G7GIV3)
  D-sedoheptulose 7-phosphate + D-glyceraldehyde 3-phosphate = D-erythrose 4-phosphate + beta-D-fructose 6-phosphate [RHEA:17053]

Sub-pathway: D-ribulose 5-phosphate from D-glucose 6-phosphate (oxidative stage)
Step 1 of 3: glucose-6-phosphate dehydrogenase (NADP(+)) (EC 1.1.1.49); glucose-6-phosphate dehydrogenase [NAD(P)(+)] (EC 1.1.1.363). Genes: zwf (GOAMR_03_00390, G7GIV4), zwf (GOAMR_19_00650, G7GLA3)
  D-glucose 6-phosphate + NADP(+) = 6-phospho-D-glucono-1,5-lactone + NADPH + H(+) [RHEA:15841]
Step 2 of 3: 6-phosphogluconolactonase (EC 3.1.1.31). Genes: pgl (GOAMR_03_00410, G7GIV6)
  6-phospho-D-glucono-1,5-lactone + H2O = 6-phospho-D-gluconate + H(+) [RHEA:12556]
Step 3 of 3: phosphogluconate dehydrogenase (NADP(+)-dependent, decarboxylating) (EC 1.1.1.44). Genes: gnd (GOAMR_03_01900, G7GJA3)
  6-phospho-D-gluconate + NADP(+) = D-ribulose 5-phosphate + CO2 + NADPH [RHEA:10116]
